A KEGG organism pathway
Organism: Bacillus smithii (Prokaryotes > Bacteria > Bacilli > Bacillus)
The steps and any description are KEGG's general ones. This genome's genes are matched to them by orthology.

## Reaction sequence 1 (genes listed for only part of it)
Step 1: GTP => 2,5-Diamino-6-(5-phospho-D-ribosylamino)pyrimidin-4(3H)-one. GTP + 4 H2O <=> Formate + 2,5-Diamino-6-(5-phospho-D-ribosylamino)pyrimidin-4(3H)-one + 2 Orthophosphate (R00425, EC 3.5.4.25). Catalysed by 3,4-dihydroxy 2-butanone 4-phosphate synthase / GTP cyclohydrolase II: BSM4216_2201.
Step 2: 2,5-Diamino-6-(5-phospho-D-ribosylamino)pyrimidin-4(3H)-one => 5-Amino-6-(5'-phosphoribosylamino)uracil. 2,5-Diamino-6-(5-phospho-D-ribosylamino)pyrimidin-4(3H)-one + H2O <=> 5-Amino-6-(5'-phosphoribosylamino)uracil + Ammonia (R03459, EC 3.5.4.26). Catalysed by diaminohydroxyphosphoribosylaminopyrimidine deaminase / 5-amino-6-(5-phosphoribosylamino)uracil reductase: BSM4216_2203.
Step 3: 5-Amino-6-(5'-phosphoribosylamino)uracil => 5-Amino-6-(5'-phospho-D-ribitylamino)uracil. 5-Amino-6-(5'-phospho-D-ribitylamino)uracil + NADP+ <=> 5-Amino-6-(5'-phosphoribosylamino)uracil + NADPH + H+ (R03458, EC 1.1.1.193). Catalysed by diaminohydroxyphosphoribosylaminopyrimidine deaminase / 5-amino-6-(5-phosphoribosylamino)uracil reductase: BSM4216_2203.
Step 4: 5-Amino-6-(5'-phospho-D-ribitylamino)uracil => 5-Amino-6-(1-D-ribitylamino)uracil. Reaction R07280. No gene is listed for this step.
Step 5: New starting compound: D-Ribulose 5-phosphate => L-3,4-Dihydroxybutan-2-one 4-phosphate. D-Ribulose 5-phosphate <=> L-3,4-Dihydroxybutan-2-one 4-phosphate + Formate (R07281, EC 4.1.99.12). Catalysed by 3,4-dihydroxy 2-butanone 4-phosphate synthase / GTP cyclohydrolase II: BSM4216_2201.
Step 6: 5-Amino-6-(1-D-ribitylamino)uracil + L-3,4-Dihydroxybutan-2-one 4-phosphate => 6,7-Dimethyl-8-(D-ribityl)lumazine. 5-Amino-6-(1-D-ribitylamino)uracil + L-3,4-Dihydroxybutan-2-one 4-phosphate <=> 6,7-Dimethyl-8-(D-ribityl)lumazine + 2 H2O + Orthophosphate (R04457, EC 2.5.1.78). Catalysed by 6,7-dimethyl-8-ribityllumazine synthase: BSM4216_2200.
Step 7: 6,7-Dimethyl-8-(D-ribityl)lumazine => Riboflavin. 2 6,7-Dimethyl-8-(D-ribityl)lumazine <=> Riboflavin + 5-Amino-6-(1-D-ribitylamino)uracil (R00066, EC 2.5.1.9). Catalysed by riboflavin synthase: BSM4216_2202.
Step 8: Riboflavin => FMN. ATP + Riboflavin <=> ADP + FMN (R00549, EC 2.7.1.26). Catalysed by riboflavin kinase / FMN adenylyltransferase: BSM4216_1629.
Step 9: FMN => FAD. ATP + FMN <=> Diphosphate + FAD (R00161, EC 2.7.7.2). Catalysed by riboflavin kinase / FMN adenylyltransferase: BSM4216_1629.

## Further reactions
* FMN => Reduced FMN. Reduced FMN + NADP+ <=> FMN + NADPH + H+ (R05706, EC 1.5.1.38). Catalysed by FMN reductase: BSM4216_0724, BSM4216_1163, BSM4216_1388; FMN reductase (NADPH): BSM4216_0897.
* Dimethylallyl diphosphate => Dimethylallyl phosphate. Dimethylallyl diphosphate + H2O <=> Dimethylallyl phosphate + Orthophosphate (R12896, EC 3.6.1.-). Catalysed by ADP-ribose diphosphatase: BSM4216_2433.
* Prenol => Dimethylallyl phosphate. Prenol + ATP <=> Dimethylallyl phosphate + ADP (R12897, EC 2.7.1.-). Catalysed by hydroxyethylthiazole kinase: BSM4216_2193.

Name of this pathway: Riboflavin metabolism - Bacillus smithii
KEGG pathway bsm00740
Class: Metabolism > Metabolism of cofactors and vitamins
